Acetyl-CoA biosynthesis in Fomitopsis schrenkii

Class: Metabolic intermediate biosynthesis. Proteins placed by automatic annotation (unreviewed entries).

Sub-pathway: acetyl-CoA from acetate
Step 1 of 2: acetate kinase (EC 2.7.2.1). Genes: FOMPIDRAFT_40371 (S8E9U1)
  acetate + ATP = acetyl phosphate + ADP [RHEA:11352]
